A KEGG organism pathway
Organism: Phosphitispora sp. TUW77 (Prokaryotes > Bacteria > Clostridia > Phosphitispora)
Projected from a reference pathway through KEGG orthologs, so not all of it need apply to this organism.
Only part of this genome's gene assignments is listed here.

## Reactions
- L-Glutamate <=> Ammonia. L-Glutamate + NADP+ + H2O <=> 2-Oxoglutarate + Ammonia + NADPH + H+ (R00248, EC 1.4.1.13, 1.4.1.4). Catalysed by glutamate dehydrogenase (NADP+): gdhA (ABFY19_01860); glutamate synthase (NADPH) small chain: gltA (ABFY19_06100).
- L-Glutamine => L-Glutamate. 2 L-Glutamate + NADP+ <=> L-Glutamine + 2-Oxoglutarate + NADPH + H+ (R00114, EC 1.4.1.13). Catalysed by glutamate synthase (NADPH) small chain: gltA.
- Hydroxylamine => Ammonia. Ammonia + NAD+ + H2O <=> Hydroxylamine + NADH + H+ (R00143, EC 1.7.99.1). Catalysed by hydroxylamine reductase: hcp (ABFY19_03345).

Name of this pathway: Nitrogen metabolism - Phosphitispora sp. TUW77
KEGG pathway phos00910
Class: Metabolism > Energy metabolism

The biological process of the nitrogen cycle is a complex interplay among different microorganisms catalyzing different reactions, where nitrogen is found in various oxidation states ranging from +5 in nitrate to -3 in ammonia. The core nitrogen cycle involves four reduction pathways and two oxidation pathways. Nitrogen fixation is the process of reducing atmospheric molecular nitrogen to ammonia, a biologically useful reduced form incorporated into amino acids and other vital compounds. The ability of fixing atmospheric nitrogen by the nitrogenase enzyme complex is present in restricted prokaryotes (diazotrophs). The other reduction pathways are assimilatory nitrate reduction and dissimilatory nitrate reduction both for conversion to ammonia, and denitrification. Denitrification is a respiration in which nitrate or nitrite is reduced as a terminal electron acceptor under low oxygen or anoxic conditions, producing gaseous nitrogen compounds (N2, NO and N2O) to the atmosphere. The two oxidation pathways are nitrification and anaerobic ammonium oxidation (anammox). Nitrification is the oxidation of ammonia (NH3) with oxygen into nitrite followed by the oxidation of nitrite into nitrate. The first step is performed by ammonia-oxidizing microorganisms (e.g., Nitrosomonas and Nitrosococcus) and the second step by nitrite-oxidizing microorganisms (e.g., Nitrobacter). Anammox is a biochemical process of oxidizing ammonium (NH4+) into dinitrogen gas (N2) using nitrite as an electron acceptor. It occurs in the anammoxosome, a membrane bound compartment inside the cytoplasm, of anammox bacteria (e.g., Planctomycetes).
